Organism: Flintibacter KGMB00164, genome GCF_008727735.1 (Clostridia); 21 of 21 orthologous groups of one pathway present.

- RpsA, Ribosomal protein S1 (COG0539): F3I61_RS06700 (WP_008980592.1, 648 aa)
- RpsB, Ribosomal protein S2 (COG0052): F3I61_RS10225 (WP_008981746.1, 240 aa)
- RpsC, Ribosomal protein S3 (COG0092): F3I61_RS13180 (WP_008982628.1, 287 aa)
- RpsD, Ribosomal protein S4 or related protein (COG0522): F3I61_RS13070 (WP_008982606.1, 200 aa)
- RpsE, Ribosomal protein S5 (COG0098): F3I61_RS13125 (WP_008982617.1, 166 aa)
- RpsF, Ribosomal protein S6 (COG0360): F3I61_RS13715 (WP_008982301.1, 98 aa)
- RpsG, Ribosomal protein S7 (COG0049): F3I61_RS09365 (WP_008981138.1, 156 aa)
- RpsH, Ribosomal protein S8 (COG0096): F3I61_RS13140 (WP_110441718.1, 132 aa)
- RpsI, Ribosomal protein S9 (COG0103): F3I61_RS11805 (WP_008981354.1, 134 aa)
- RpsJ, Ribosomal protein S10 (COG0051): F3I61_RS13215 (WP_008982635.1, 104 aa)
- RpsK, Ribosomal protein S11 (COG0100): F3I61_RS13075 (WP_008982607.1, 134 aa)
- RpsL, Ribosomal protein S12 (COG0048): F3I61_RS09370 (WP_008981139.1, 141 aa)
- RpsM, Ribosomal protein S13 (COG0099): F3I61_RS13080 (WP_008982608.1, 122 aa)
- RpsN, Ribosomal protein S14 (COG0199): F3I61_RS13145 (WP_008982621.1, 61 aa)
- RpsO, Ribosomal protein S15P/S13E (COG0184): F3I61_RS01920 (WP_008982127.1, 88 aa)
- RpsP, Ribosomal protein S16 (COG0228): F3I61_RS04250 (WP_008980139.1, 79 aa)
- RpsQ, Ribosomal protein S17 (COG0186): F3I61_RS13165 (WP_008982625.1, 86 aa)
- RpsR, Ribosomal protein S18 (COG0238): F3I61_RS13705 (WP_020989965.1, 81 aa)
- RpsS, Ribosomal protein S19 (COG0185): F3I61_RS13190 (WP_008982630.1, 90 aa)
- RpsT, Ribosomal protein S20 (COG0268): F3I61_RS13280 (WP_020989770.1, 87 aa)
- RpsU, Ribosomal protein S21 (COG0828): F3I61_RS09840 (WP_008981822.1, 60 aa)

Pathway or system: Ribosome 30S subunit.
